Organism: Candidatus Competibacteraceae bacterium, genome GCA_016699715.1 (Gammaproteobacteria); 23 of 27 orthologous groups of one pathway present.

- FimT, Type IV pilus assembly protein FimT or FimU (COG4970): IPM89_01435 (QQS54556.1, 154 aa), IPM89_10910 (QQS53397.1, 175 aa)
- GspC, Type II secretion system/type IV pili GspC/PulC/PilP protein, contains PDZ domain (COG3031): IPM89_01465 (QQS54562.1, 210 aa), IPM89_11055 (QQS53422.1, 330 aa)
- GspD, Type II/type III secretion systems/type IV pilus secretin GspD/PulD/PilQ/YscC/InvG/EscC/HrcC,GspD/ SctC family (COG1450): IPM89_01470 (QQS54563.1, 770 aa), IPM89_11060 (QQS55889.1, 705 aa)
- GspE, Type II secretion system/type IV pilus assembly ATPase GspE/PulE/PilB (COG2804): IPM89_01420 (QQS54553.1, 565 aa), IPM89_10055 (QQS53251.1, 576 aa), IPM89_11065 (QQS53423.1, 513 aa), IPM89_15610 (QQS54204.1, 617 aa)
- GspF, Type II secretion system/type IV pilus membrane platform protein GspF/PulF/PilC (COG1459): IPM89_01425 (QQS54554.1, 406 aa), IPM89_10050 (QQS55867.1, 397 aa), IPM89_11070 (QQS53424.1, 405 aa), IPM89_15285 (QQS54153.1, 323 aa)
- GspL, Type II secretion system/type IV pilus alignment protein GspL/PulL/PilM (COG4972): IPM89_01455 (QQS54560.1, 352 aa), IPM89_01960 (QQS54646.1, 367 aa)
- GspM, Type II secretion system/type IV pilus alignment protein GspM/PulM/PilN (COG3166): IPM89_01455 (QQS54560.1, 352 aa), IPM89_01965 (QQS54647.1, 190 aa)
- GspN, Type II secretion system protein GspN/PulN (COG6001): IPM89_13400 (QQS53825.1, 253 aa)
- GspO, Type II secretion system/type IV prepilin peptidase GspO/PulO/PilD (COG1989): IPM89_10045 (QQS53250.1, 289 aa)
- GspO, Type II secretion system/type IV prepilin peptidase GspO/PulO/PilD (COG2165): IPM89_01430 (QQS54555.1, 143 aa), IPM89_01440 (QQS54557.1, 143 aa), IPM89_13425 (QQS53830.1, 153 aa), IPM89_13430 (QQS53831.1, 179 aa), IPM89_13435 (QQS53832.1, 155 aa), IPM89_13860 (QQS53905.1, 165 aa)
- ComE, Type II secretion system/DNA uptake membrane channel ComE/HofQ (COG4796): IPM89_01980 (QQS54650.1, 744 aa)
- PulJ, Type II secretion system protein PulJ/XcpW (COG4795): IPM89_01445 (QQS54558.1, 203 aa), IPM89_13420 (QQS53829.1, 208 aa)
- PilO, Type II secretion system/type IV pilus alignment protein PilO (COG3167): IPM89_01970 (QQS54648.1, 222 aa)
- FimV, Type IV pilus assembly protein FimV (COG3170): IPM89_06935 (QQS55517.1, 887 aa), IPM89_13390 (QQS53823.1, 744 aa)
- PilA, Type IV pilus major pilin PilA (COG4969): IPM89_07595 (QQS55633.1, 146 aa)
- PilE, Type IV pilus minor pilin/pseudopilin PilE (COG4968): IPM89_10935 (QQS55886.1, 155 aa)
- PilF, Type IV pilus assembly pilotin PilF, contains TPR repeats (COG3063): IPM89_06460 (QQS55435.1, 414 aa), IPM89_09405 (QQS53140.1, 252 aa), IPM89_10840 (QQS53386.1, 569 aa)
- PilJ, PilJ domain of type IV pilus chemoreceptor PilJ (COG6004): IPM89_13555 (QQS53850.1, 688 aa)
- PilT, Type IV pilus retraction ATPase PilT/PilU (COG2805): IPM89_13505 (QQS53842.1, 348 aa)
- PilV, Type IV pilus minor pilin/pseudopilin PilV (COG4967): IPM89_10915 (QQS53398.1, 180 aa)
- PilW, Type IV pilus minor pilin/pseudopilin PilW (COG4966): IPM89_10920 (QQS55885.1, 238 aa)
- PilX, Type IV pilus assembly protein PilX (COG4726): IPM89_10925 (QQS53399.1, 226 aa)
- PilY1, Type IV pilus tip-associated adhesin PilY1 (COG3419): IPM89_10930 (QQS53400.1, 1732 aa)
Not found in this genome: EpsS (COG6003), GspS (COG6002), PilX2 (COG6006), PilY2 (COG6005)

Pathway or system: Type II secretion/Type IV pili.
